# RNA biosynthesis > RNA polymerase II-dependent transcription > transcription co-activation > TFIId complex > component TAF15

Organism: Marchantia polymorpha
Source: MapMan bin assignment (PLAZA 5.0)

Genes assigned to this bin (1):
- Mapoly0154s0004

Identifier: 15.3.4.2.10
Parent bin: RNA biosynthesis > RNA polymerase II-dependent transcription > transcription co-activation > TFIId complex
